# Protein modification > lipidation > glycophosphatidylinositol (GPI) anchor addition > GPI pre-assembly > GPI N-acetylglucosamine transferase complex > component PIG-H

Organism: Trifolium pratense
Source: MapMan bin assignment (PLAZA 5.0)

Genes assigned to this bin (2):
- TPR.G27884
- TPR.G24692

Identifier: 18.3.4.1.1.3
Parent bin: Protein modification > lipidation > glycophosphatidylinositol (GPI) anchor addition > GPI pre-assembly > GPI N-acetylglucosamine transferase complex
